Phosphatidylethanolamine biosynthesis in Salinarimonas soli

Class: Phospholipid metabolism. Proteins placed by automatic annotation (unreviewed entries).

Sub-pathway: phosphatidylethanolamine from CDP-diacylglycerol
Step 2 of 2: phosphatidylserine decarboxylase (EC 4.1.1.65). Genes: psd (F0L46_10755, A0A5B2VFT7)
  a 1,2-diacyl-sn-glycero-3-phospho-L-serine + H(+) = a 1,2-diacyl-sn-glycero-3-phosphoethanolamine + CO2 [RHEA:20828]
